# Valine, leucine and isoleucine biosynthesis - Candidatus Pelagibacter sp. IMCC9063
KEGG pathway pel00290
Organism: Candidatus Pelagibacter sp. IMCC9063 (Prokaryotes > Bacteria > Alphaproteobacteria > Pelagibacter)
Derived from the reference map by orthology, which does not show that the pathway is active here.
Class: Metabolism > Amino acid metabolism

[Valine/isoleucine biosynthesis, pyruvate => valine / 2-oxobutanoate => isoleucine (module M00019, complete in this genome)]
Step 1: Pyruvate => (S)-2-Acetolactate. (S)-2-Acetolactate + CO2 <=> 2 Pyruvate (R00226, EC 2.2.1.6). Catalysed by acetolactate synthase I/II/III large subunit: SAR11G3_00003; acetolactate synthase I/III small subunit: SAR11G3_00002.
Step 2: (S)-2-Acetolactate <=> 3-Hydroxy-3-methyl-2-oxobutanoic acid (R05071, EC 1.1.1.86). Catalysed by ketol-acid reductoisomerase: SAR11G3_00001.
Step 3: 3-Hydroxy-3-methyl-2-oxobutanoic acid <=> (R)-2,3-Dihydroxy-3-methylbutanoate. (R)-2,3-Dihydroxy-3-methylbutanoate + NADP+ <=> 3-Hydroxy-3-methyl-2-oxobutanoic acid + NADPH + H+ (R04440, EC 1.1.1.86). Catalysed by ketol-acid reductoisomerase: SAR11G3_00001.
  Alternative to steps 2-3: (S)-2-Acetolactate => (R)-2,3-Dihydroxy-3-methylbutanoate. (R)-2,3-Dihydroxy-3-methylbutanoate + NADP+ <=> (S)-2-Acetolactate + NADPH + H+ (R04439, EC 1.1.1.86). Catalysed by ketol-acid reductoisomerase: SAR11G3_00001.
Step 4: (R)-2,3-Dihydroxy-3-methylbutanoate => 3-Methyl-2-oxobutanoic acid. (R)-2,3-Dihydroxy-3-methylbutanoate <=> 3-Methyl-2-oxobutanoic acid + H2O (R04441, EC 4.2.1.9). Catalysed by dihydroxy-acid dehydratase: SAR11G3_01090.
Step 5: 3-Methyl-2-oxobutanoic acid => L-Valine. L-Valine + 2-Oxoglutarate <=> 3-Methyl-2-oxobutanoic acid + L-Glutamate (R01214, EC 2.6.1.42). Catalysed by branched-chain amino acid aminotransferase: SAR11G3_00727.
Step 6: New starting compound: 2-Oxobutanoate => (S)-2-Aceto-2-hydroxybutanoate. Pyruvate + 2-Oxobutanoate <=> (S)-2-Aceto-2-hydroxybutanoate + CO2 (R08648, EC 2.2.1.6). Catalysed by acetolactate synthase I/II/III large subunit: SAR11G3_00003; acetolactate synthase I/III small subunit: SAR11G3_00002.
Step 7: (S)-2-Aceto-2-hydroxybutanoate <=> (R)-3-Hydroxy-3-methyl-2-oxopentanoate (R05069, EC 1.1.1.86). Catalysed by ketol-acid reductoisomerase: SAR11G3_00001.
Step 8: (R)-3-Hydroxy-3-methyl-2-oxopentanoate <=> (R)-2,3-Dihydroxy-3-methylpentanoate. (R)-2,3-Dihydroxy-3-methylpentanoate + NADP+ <=> (R)-3-Hydroxy-3-methyl-2-oxopentanoate + NADPH + H+ (R05068, EC 1.1.1.86). Catalysed by ketol-acid reductoisomerase: SAR11G3_00001.
Step 9: (R)-2,3-Dihydroxy-3-methylpentanoate => (S)-3-Methyl-2-oxopentanoic acid. (R)-2,3-Dihydroxy-3-methylpentanoate <=> (S)-3-Methyl-2-oxopentanoic acid + H2O (R05070, EC 4.2.1.9). Catalysed by dihydroxy-acid dehydratase: SAR11G3_01090.
Step 10: (S)-3-Methyl-2-oxopentanoic acid => L-Isoleucine. L-Isoleucine + 2-Oxoglutarate <=> (S)-3-Methyl-2-oxopentanoic acid + L-Glutamate (R02199, EC 2.6.1.42). Catalysed by branched-chain amino acid aminotransferase: SAR11G3_00727.

[Leucine biosynthesis, 2-oxoisovalerate => 2-oxoisocaproate (module M00432, complete in this genome)]
Step 1: 3-Methyl-2-oxobutanoic acid + Acetyl-CoA => alpha-Isopropylmalate. alpha-Isopropylmalate + CoA <=> Acetyl-CoA + 3-Methyl-2-oxobutanoic acid + H2O (R01213, EC 2.3.3.13). Catalysed by 2-isopropylmalate synthase: SAR11G3_01266, SAR11G3_01447.
Step 2: alpha-Isopropylmalate <=> (2R,3S)-3-Isopropylmalate. alpha-Isopropylmalate <=> 2-Isopropylmaleate + H2O (R03968, EC 4.2.1.33). Catalysed by 3-isopropylmalate/(R)-2-methylmalate dehydratase large subunit: SAR11G3_00468; 3-isopropylmalate/(R)-2-methylmalate dehydratase small subunit: SAR11G3_00469. Then: (2R,3S)-3-Isopropylmalate <=> 2-Isopropylmaleate + H2O (R04001, EC 4.2.1.33). Catalysed by 3-isopropylmalate/(R)-2-methylmalate dehydratase large subunit: SAR11G3_00468; 3-isopropylmalate/(R)-2-methylmalate dehydratase small subunit: SAR11G3_00469.
Step 3: (2R,3S)-3-Isopropylmalate => 4-Methyl-2-oxopentanoate. (2R,3S)-3-Isopropylmalate + NAD+ <=> (2S)-2-Isopropyl-3-oxosuccinate + NADH + H+ (R04426, EC 1.1.1.85). Catalysed by 3-isopropylmalate dehydrogenase: SAR11G3_00470, SAR11G3_00809. Then: 4-Methyl-2-oxopentanoate + CO2 <=> (2S)-2-Isopropyl-3-oxosuccinate (R01652). Non-enzymatic.

[Isoleucine biosynthesis, pyruvate => 2-oxobutanoate (module M00535, partly present)]
Step 1: Pyruvate => (R)-2-Methylmalate. Reaction R07399. No gene is listed for this step.
Step 2: (R)-2-Methylmalate => 2-Methylmaleate. (R)-2-Methylmalate <=> 2-Methylmaleate + H2O (R03896, EC 4.2.1.35). Catalysed by 3-isopropylmalate/(R)-2-methylmalate dehydratase large subunit: SAR11G3_00468; 3-isopropylmalate/(R)-2-methylmalate dehydratase small subunit: SAR11G3_00469.
Step 3: 2-Methylmaleate => D-erythro-3-Methylmalate. 2-Methylmaleate + H2O <=> D-erythro-3-Methylmalate (R03898, EC 4.2.1.35). Catalysed by 3-isopropylmalate/(R)-2-methylmalate dehydratase large subunit: SAR11G3_00468; 3-isopropylmalate/(R)-2-methylmalate dehydratase small subunit: SAR11G3_00469.
Step 4: D-erythro-3-Methylmalate => 2-Oxobutanoate. 2-Oxobutanoate + CO2 + NADH + H+ <=> D-erythro-3-Methylmalate + NAD+ (R00994, EC 1.1.1.85). Catalysed by 3-isopropylmalate dehydrogenase: SAR11G3_00470, SAR11G3_00809.

[Further reactions]
  L-Leucine <=> 4-Methyl-2-oxopentanoate. L-Leucine + 2-Oxoglutarate <=> 4-Methyl-2-oxopentanoate + L-Glutamate (R01090, EC 2.6.1.42). Catalysed by branched-chain amino acid aminotransferase: SAR11G3_00727.

[Modules complete in this genome]
  Valine/isoleucine biosynthesis, pyruvate => valine / 2-oxobutanoate => isoleucine (M00019)
  Leucine biosynthesis, 2-oxoisovalerate => 2-oxoisocaproate (M00432)
